Organism: Setaria italica
Source: MapMan bin assignment (PLAZA 5.0)

Genes assigned to this bin (1):
- Seita.2G179200

MapMan bin: RNA processing > pre-mRNA splicing > U2-type-intron-specific major spliceosome > U1 small nuclear ribonucleoprotein particle (snRNP) > accessory protein activities > pre-mRNA-processing protein (PRP40A/B)
Identifier: 16.2.1.1.5.4
Parent bin: RNA processing > pre-mRNA splicing > U2-type-intron-specific major spliceosome > U1 small nuclear ribonucleoprotein particle (snRNP) > accessory protein activities
